Glycolysis in Neptuniibacter caesariensis

Class: Carbohydrate degradation. Proteins placed by automatic annotation (unreviewed entries).

Sub-pathway: D-glyceraldehyde 3-phosphate and glycerone phosphate from D-glucose
Step 2 of 4: glucose-6-phosphate isomerase (EC 5.3.1.9). Genes: pgi (MED92_16065, A0A7U8C1T4)
  alpha-D-glucose 6-phosphate = beta-D-fructose 6-phosphate [RHEA:11816]
Step 3 of 4: 6-phosphofructokinase (EC 2.7.1.11). Genes: pfkA (MED92_00830, A0A7U8C212)
  beta-D-fructose 6-phosphate + ATP = beta-D-fructose 1,6-bisphosphate + ADP + H(+) [RHEA:16109]
Step 4 of 4: fructose-bisphosphate aldolase (EC 4.1.2.13). Genes: MED92_07241 (A0A7U8C7T8)
  beta-D-fructose 1,6-bisphosphate = D-glyceraldehyde 3-phosphate + dihydroxyacetone phosphate [RHEA:14729]

Sub-pathway: D-glyceraldehyde 3-phosphate from glycerone phosphate
Step 1 of 1: triose-phosphate isomerase (EC 5.3.1.1). Genes: tpiA (MED92_17620, A0A7U8C4H5)
  D-glyceraldehyde 3-phosphate = dihydroxyacetone phosphate [RHEA:18585]

Sub-pathway: pyruvate from D-glyceraldehyde 3-phosphate
Step 2 of 5: phosphoglycerate kinase (EC 2.7.2.3). Genes: pgk (MED92_07236, A0A7U8GU06)
  (2R)-3-phosphoglycerate + ATP = (2R)-3-phospho-glyceroyl phosphate + ADP [RHEA:14801]
Step 3 of 5: phosphoglycerate mutase (2,3-diphosphoglycerate-dependent) (EC 5.4.2.11); phosphoglycerate mutase (2,3-diphosphoglycerate-independent) (EC 5.4.2.12). Genes: gpmI (MED92_00695, A0A7U8C4M9)
  (2R)-2-phosphoglycerate = (2R)-3-phosphoglycerate [RHEA:15901]
Step 4 of 5: phosphopyruvate hydratase (EC 4.2.1.11). Genes: eno (MED92_08066, A0A7U8C840)
  (2R)-2-phosphoglycerate = phosphoenolpyruvate + H2O [RHEA:10164]
Step 5 of 5: pyruvate kinase (EC 2.7.1.40). Genes: MED92_04969 (A0A7U8C4B5)
  pyruvate + ATP = phosphoenolpyruvate + ADP + H(+) [RHEA:18157]
